# GRM7
Organism: Homo sapiens
Evidence: text mining, prediction, high-throughput screens or automatic expansion of pathway diagrams; not curated as such by hand
Identifier: Q14831
Protein name: Metabotropic glutamate receptor 7

Text-mined or predicted regulation:
1. Transcription factors without a cited paper, each regulates transcription of GRM7: AHR, AR, ARNT, EOMES, ERG, GTF2B, HOXB13, MAFF, MAFG, MAFK, MEIS1, NANOG, NCOA3, NME2, ONECUT1, PAX8, SIX2, SOX11, XBP1 [ReMap, DoRothEA confidence D]; CEBPA, CTCF, EGR1, ESR1, ETS1, FOS, MITF, PRDM14, RUNX1, SOX2, TFAP2C [PAZAR, DoRothEA confidence D]; FOXA1 [HOCOMOCO, JASPAR, PAZAR, ReMap, DoRothEA confidence B]; FOXA2 [HOCOMOCO, JASPAR, ReMap, DoRothEA confidence C]; GATA2, TAL1 [PAZAR, ReMap, DoRothEA confidence B]; SPIB, TCF7 [JASPAR, ReMap, DoRothEA confidence C]; STAT1 [HOCOMOCO, PAZAR, DoRothEA confidence C]
2. Phosphorylation at Ser862 by PICK1 [Sparser; PMID 29604330]